Energy Metabolism in Thermotoga caldifontis AZM44c09
Subsystem of EMBL GEMs Thermotoga caldifontis AZM44c09, a genome-scale metabolic model of Thermotoga caldifontis AZM44c09. It holds 8 reactions and 11 genes.
The model file names no subsystems; reactions are grouped by the subsystem or pathway that their identifiers have in BiGG, VMH, KEGG or MetaCyc, so a group may be only a fragment of its pathway.

- Flavin adenine dinucleotide reduced + Menaquinone 8 → Flavin adenine dinucleotide oxidized + Menaquinol 8 in the cytosol. Menaquinone:FAD oxidoreductase, no gene assigned.
- 2 Fe3+ [extracellular space] + Ubiquinol [cytosol] → 2 Fe2+ [extracellular space] + 2 H+ [extracellular space] + Ubiquinone [cytosol]. Quinon:iron(III) oxidoreductase, no gene assigned.
- 3 H+ [cytosol] + Nicotinamide adenine dinucleotide - reduced [cytosol] + Ubiquinone [cytosol] → Nicotinamide adenine dinucleotide [cytosol] + 2 H+ [extracellular space] + Ubiquinol [cytosol]. NADH dehydrogenase, encoded by WP_041077340.1 or WP_041077342.1 or WP_052463640.1 or WP_082021712.1.
- 3 H+ + Nicotinamide adenine dinucleotide - reduced + Ferredoxin (reduced form 4:2) → 2 H2 + Nicotinamide adenine dinucleotide + Ferredoxin (oxidized form 4:2) in the cytosol. Ferredoxin NADH linked hydrogenase, encoded by WP_041075811.1 and WP_041075813.1 and WP_041075815.1.
- 2 H2 + Nicotinamide adenine dinucleotide phosphate + Ferredoxin (oxidized form 4:2) ⇌ 3 H+ + Nicotinamide adenine dinucleotide phosphate - reduced + Ferredoxin (reduced form 4:2) in the cytosol. Ferredoxin NADPH linked hydrogenase, no gene assigned.
- Flavin adenine dinucleotide reduced + 2 Nicotinamide adenine dinucleotide + Ferredoxin (reduced form 4:2) ⇌ Flavin adenine dinucleotide oxidized + 2 Nicotinamide adenine dinucleotide - reduced + Ferredoxin (oxidized form 4:2) in the cytosol. NAD:FAD oxidoreductase, encoded by WP_041076021.1 and WP_041076023.1.
- Nicotinamide adenine dinucleotide - reduced + 2 Rubredoxin oxidized → H+ + Nicotinamide adenine dinucleotide + 2 Rubredoxin reduced in the cytosol. Rubredoxin oxidoreductase, encoded by WP_041077116.1 and WP_041077322.1.
- 4 H+ + O2 + 4 Rubredoxin reduced → 2 H2O + 4 Rubredoxin oxidized in the cytosol. Rubredoxin oxygen reductase, no gene assigned.

Genes: WP_041075811.1, WP_041075813.1, WP_041075815.1, WP_041076021.1, WP_041076023.1, WP_041077340.1, WP_041077342.1, WP_052463640.1, WP_082021712.1, WP_041077116.1, WP_041077322.1